Organism: Rattus norvegicus

Inferred computationally, by protein orthology, from the curated human pathway; names of forms and residue numbers follow that pathway's proteins.

Steps (the source gives no order):

Reaction 1: GABRR pentamers:GABA transports extracellular Cl- to cytosol
Equation: Cl- [extracellular region] → Cl- [cytosol]
Enzyme or catalyst: GABRR pentamers:GABA [plasma membrane], chloride channel activity
Where:
  GABRR pentamers:GABA = complex of GABRR pentamers, GABA
  GABRR pentamers = any of GABRR1 pentamer, GABRR2 pentamer, GABRR3 pentamer
  GABRR1 pentamer = complex of 5 GABRR1
  GABRR2 pentamer = complex of 5 GABRR2
  GABRR3 pentamer = complex of 5 GABRR3
  GABA = gamma-aminobutyric acid zwitterion
PMID: 1315307, 1849271, 17398006, 10542332

Reaction 2: GABR heteropentamers:GABA transport Cl- from extracellular region to cytosol
Equation: Cl- [extracellular region] → Cl- [cytosol]
Enzyme or catalyst: GABR heteropentamers:GABA [plasma membrane], chloride channel activity
Where:
  GABR heteropentamers:GABA = complex of GABA, GABR heteropentamers
  GABR heteropentamers = any of 2GABRA:2GABRB:GABRG, 2GABRA:GABRB:GABRG:GABRQ
  2GABRA:2GABRB:GABRG = complex of 2 GABRBs, GABRGs, 2 GABRAs
  GABRBs = any of GABRB1, GABRB2, GABRB3
  GABRGs = any of GABRG2, GABRG3
  GABRAs = any of GABRA1, GABRA3, GABRA2:ARHGEF9, GABRA2, GABRA4, GABRA5, GABRA6
  GABRA2:ARHGEF9 = complex of Arhgef9, GABRA2
  2GABRA:GABRB:GABRG:GABRQ = complex of GABRBs, GABRGs, 2 GABRAs, GABRQ
PMID: 2847710, 8382267, 8264558, 8391122, 15024690, 8632757, 2465923, 1664410, 10449790, 1321750, 19828786, 8719414, 8719416, 17364682, 18382465

Participating genes (sub-pathways included) (56): Adcy1, Adcy2, Adcy3, Adcy4, Adcy5, Adcy6, Adcy7, Adcy8, Adcy9, Arhgef9, Gabbr1, Gabbr2, Gabra1, Gabra2, Gabra3, Gabra4, Gabra5, Gabra6, Gabrb1, Gabrb2, Gabrb3, Gabrg2, Gabrg3, Gabrq, Gabrr1, Gabrr2, Gabrr3, Gnai1, Gnai2, Gnai3, Gnal, Gnat3, Gnb1, Gnb2, Gnb3, Gnb4, Gnb5, Gng10-ps1, Gng11, Gng12, Gng3, Gng4, Gng5, Gng7, Gng8, Gngt1, Kcnj10, Kcnj12, Kcnj15, Kcnj16, Kcnj2, Kcnj3, Kcnj4, Kcnj5, Kcnj6, Kcnj9

These steps make up the pathway: GABA receptor activation
Reactome R-RNO-977443; GO: chemical synaptic transmission (GO:0007268)

Part of: Neurotransmitter receptors and postsynaptic signal transmission
Contains the pathways:
- GABA B receptor activation

PMID: 11283747, 20655485, 15269338, 20655481, 17364682